Rgs14
Organism: Mus musculus (translated from human by orthology)
Identifier: P97492
Protein name: Regulator of G protein signaling 14

Regulation collected from pathway and interaction resources:
Rap1a (Ras-related protein Rap-1A) activates Rgs14 [HPRD, KEGG, SPIKE; PMID 10926822, 16189514]
Prkaca (cAMP-dependent protein kinase catalytic subunit alpha) activates Rgs14 [HPRD, PhosphoNetworks, PhosphoPoint, PhosphoSite, SIGNOR, Wang, iPTMnet, phosphoELM; PMID 12534294]
Signalling regulators without a cited paper, each acts on Rgs14: Prkx [HPRD, PhosphoSite, phosphoELM]
Signalling regulators without a cited paper, each activates Rgs14: Snrk [PhosphoNetworks, Wang]; Terf2ip [KEGG]
Mycn (N-myc proto-oncogene protein) induces transcription of Rgs14 [HTRI, HTRIdb, DoRothEA confidence D; PMID 16093321]
Phosphorylation at Ser261 by Prkaca [HPRD, KEA, PhosphoNetworks, PhosphoSite, SIGNOR, phosphoELM; PMID 12534294]; Prkx [HPRD, PhosphoSite, phosphoELM]
Phosphorylation at Thr497 by Prkaca [HPRD, KEA, PhosphoSite, SIGNOR, phosphoELM; PMID 12534294]; Prkx [HPRD, PhosphoSite, phosphoELM]
Binding partners, no direction known: Gnai1 [BioGRID, HINT, HPRD, InnateDB, IntAct, Lit-BM-17, SPIKE; PMID 11976690, 11387333, 17603074, 19899154, 21115486, 21388199, 22383884, 33961781, 23250758, 21988832, 26186194, 16189514]; Gnai2 [HPRD, SPIKE; PMID 11387333, 16189514]; Gnai3 [HINT, HPRD, HuRI, IntAct, Lit-BM-17; PMID 11387333, 33961781, 21988832, 32296183, 26186194]; Gnao1 [HPRD, SPIKE; PMID 10926822, 16189514]; Hras [DIP, InnateDB; PMID 24441586, 23250758]; Traf2 [HPRD, SPIKE; PMID 16189514, 16713569]